D-alanine biosynthesis in Thiospirillum jenense

Class: Amino-acid biosynthesis. Proteins placed by automatic annotation (unreviewed entries).

Sub-pathway: D-alanine from L-alanine
Step 1 of 1: alanine racemase (EC 5.1.1.1). Genes: alr (HUK38_10280, A0A839HLZ3)
  L-alanine = D-alanine [RHEA:20249]
